A KEGG organism pathway
Organism: Luteibacter aegosomatissinici (Prokaryotes > Bacteria > other Gammaproteobacteria > Luteibacter)
Projected from a reference pathway through KEGG orthologs, so not all of it need apply to this organism.
Only part of this genome's gene assignments is listed here.

Reactions
- O-1-Alk-1-enyl-2-acyl-sn-glycero-3-phosphoethanolamine => 1-(1-Alkenyl)-sn-glycero-3-phosphoethanolamine. O-1-Alk-1-enyl-2-acyl-sn-glycero-3-phosphoethanolamine + H2O <=> 1-(1-Alkenyl)-sn-glycero-3-phosphoethanolamine + Carboxylate (R07379, EC 3.1.1.4). Catalysed by phospholipase A1/A2: L2Y97_15355.
- 1-Radyl-2-acyl-sn-glycero-3-phosphocholine => 1-Organyl-2-lyso-sn-glycero-3-phosphocholine. 1-Radyl-2-acyl-sn-glycero-3-phosphocholine + H2O <=> 1-Organyl-2-lyso-sn-glycero-3-phosphocholine + Carboxylate (R07387, EC 3.1.1.4). Catalysed by phospholipase A1/A2: L2Y97_15355.

The pathway described above: Ether lipid metabolism - Luteibacter aegosomatissinici
KEGG pathway laeo00565
Class: Metabolism > Lipid metabolism
